Glutathione metabolism in Actinoallomurus bryophytorum

Class: Sulfur metabolism. Proteins placed by automatic annotation (unreviewed entries).

Member: gamma-glutamyltransferase (EC 2.3.2.2); glutathione gamma-glutamate hydrolase (EC 3.4.19.13). Genes: FB559_0333 (A0A543CCX2)
  an N-terminal (5-L-glutamyl)-[peptide] + an alpha-amino acid = 5-L-glutamyl amino acid + an N-terminal L-alpha-aminoacyl-[peptide] [RHEA:23904]
  glutathione + H2O = L-cysteinylglycine + L-glutamate [RHEA:28807]
  an S-substituted glutathione + H2O = an S-substituted L-cysteinylglycine + L-glutamate [RHEA:59468]
